A KEGG organism pathway
Organism: Dechloromonas denitrificans (Prokaryotes > Bacteria > Betaproteobacteria > Dechloromonas)
Genes are placed on KEGG's reference pathway by orthology. The organism may not use every step.

## Reaction sequence 1
(1) UDP => dUDP. dUDP + Thioredoxin disulfide + H2O <=> Thioredoxin + UDP (R02018, EC 1.17.4.1). Catalysed by ribonucleoside-diphosphate reductase alpha chain: KI615_10440, KI615_16565; ribonucleoside-diphosphate reductase beta chain: KI615_10445.
(2) dUDP <=> dUTP. ATP + dUDP <=> ADP + dUTP (R02331, EC 2.7.4.6). Catalysed by nucleoside-diphosphate kinase: ndk (KI615_14080).
(3) dUTP => dUMP. dUTP + H2O <=> dUMP + Diphosphate (R02100, EC 3.6.1.23). Catalysed by dUTP diphosphatase: dut (KI615_15890).
(4) dUMP => dTMP. dUMP + 5,10-Methylenetetrahydrofolate <=> Dihydrofolate + dTMP (R02101, EC 2.1.1.45). Catalysed by thymidylate synthase: KI615_18235.
(5) dTMP => dTDP. ATP + dTMP <=> ADP + dTDP (R02094, EC 2.7.4.9). Catalysed by dTMP kinase: KI615_12125.
(6) dTDP <=> dTTP. ATP + dTDP <=> ADP + dTTP (R02093, EC 2.7.4.6). Catalysed by nucleoside-diphosphate kinase: ndk.

## Reaction sequence 2
(1) UMP <=> UDP. ATP + UMP <=> ADP + UDP (R00158, EC 2.7.4.22). Catalysed by uridylate kinase: pyrH (KI615_14445).
(2) UDP <=> UTP. ATP + UDP <=> ADP + UTP (R00156, EC 2.7.4.6). Catalysed by nucleoside-diphosphate kinase: ndk.
(3) UTP => CTP. ATP + UTP + Ammonia <=> ADP + Orthophosphate + CTP (R00571, EC 6.3.4.2). Catalysed by CTP synthase: KI615_12340. Alternatively: ATP + UTP + L-Glutamine + H2O <=> ADP + Orthophosphate + CTP + L-Glutamate (R00573, EC 6.3.4.2). Catalysed by CTP synthase: KI615_12340.
(4) CTP <=> CDP. ATP + CDP <=> ADP + CTP (R00570, EC 2.7.4.6). Catalysed by nucleoside-diphosphate kinase: ndk.

## Reaction sequence 3
(1) ADP => dADP. dADP + Thioredoxin disulfide + H2O <=> Thioredoxin + ADP (R02017, EC 1.17.4.1). Catalysed by ribonucleoside-diphosphate reductase alpha chain: KI615_10440, KI615_16565; ribonucleoside-diphosphate reductase beta chain: KI615_10445.
(2) dADP => dATP. ATP + dADP <=> ADP + dATP (R01137, EC 2.7.4.6). Catalysed by nucleoside-diphosphate kinase: ndk.
(3) New starting compound: GDP => dGDP. dGDP + Thioredoxin disulfide + H2O <=> GDP + Thioredoxin (R02019, EC 1.17.4.1). Catalysed by ribonucleoside-diphosphate reductase alpha chain: KI615_10440, KI615_16565; ribonucleoside-diphosphate reductase beta chain: KI615_10445.
(4) dGDP => dGTP. ATP + dGDP <=> ADP + dGTP (R01857, EC 2.7.4.6). Catalysed by nucleoside-diphosphate kinase: ndk.
(5) New starting compound: CDP => dCDP. dCDP + Thioredoxin disulfide + H2O <=> Thioredoxin + CDP (R02024, EC 1.17.4.1). Catalysed by ribonucleoside-diphosphate reductase alpha chain: KI615_10440, KI615_16565; ribonucleoside-diphosphate reductase beta chain: KI615_10445.
(6) dCDP <=> dCTP. ATP + dCDP <=> ADP + dCTP (R02326, EC 2.7.4.6). Catalysed by nucleoside-diphosphate kinase: ndk.
(7) New starting compound: UDP => dUDP. Reaction R02018 (KI615_10440, KI615_16565, KI615_10445), as in step 1 of reaction sequence 1.
(8) dUDP <=> dUTP. Reaction R02331 (ndk), as in step 2 of reaction sequence 1.

## Reaction sequence 4
(1) L-Glutamine => Carbamoyl phosphate. 2 ATP + L-Glutamine + HCO3- + H2O <=> 2 ADP + Orthophosphate + L-Glutamate + Carbamoyl phosphate (R00575, EC 6.3.5.5). Catalysed by carbamoyl-phosphate synthase large subunit: carB (KI615_17235); carbamoyl-phosphate synthase small subunit: carA (KI615_17240).
(2) Carbamoyl phosphate => N-Carbamoyl-L-aspartate. Carbamoyl phosphate + L-Aspartate <=> Orthophosphate + N-Carbamoyl-L-aspartate (R01397, EC 2.1.3.2). Catalysed by aspartate carbamoyltransferase catalytic subunit: KI615_20310.
(3) N-Carbamoyl-L-aspartate <=> (S)-Dihydroorotate. (S)-Dihydroorotate + H2O <=> N-Carbamoyl-L-aspartate (R01993, EC 3.5.2.3). Catalysed by dihydroorotase: pyrC (KI615_18850), KI615_20305.
(4) (S)-Dihydroorotate <=> Orotate. (S)-Dihydroorotate + Fumarate <=> Orotate + Succinate (R01867, EC 1.3.98.1). Catalysed by dihydroorotate dehydrogenase (fumarate): KI615_07115. Alternatively: (S)-Dihydroorotate + Quinone <=> Orotate + Hydroquinone (R01868, EC 1.3.5.2). Catalysed by dihydroorotate dehydrogenase: KI615_13470.
(5) Orotate + 5-Phospho-alpha-D-ribose 1-diphosphate <=> Orotidine 5'-phosphate. Orotidine 5'-phosphate + Diphosphate <=> Orotate + 5-Phospho-alpha-D-ribose 1-diphosphate (R01870, EC 2.4.2.10). Catalysed by orotate phosphoribosyltransferase: pyrE (KI615_00575).
(6) Orotidine 5'-phosphate => UMP. Orotidine 5'-phosphate <=> UMP + CO2 (R00965, EC 4.1.1.23). Catalysed by orotidine-5'-phosphate decarboxylase: pyrF (KI615_04200).

## Further reactions
Uracil => UMP. UMP + Diphosphate <=> Uracil + 5-Phospho-alpha-D-ribose 1-diphosphate (R00966, EC 2.4.2.9). Catalysed by uracil phosphoribosyltransferase: upp (KI615_12085); pyrimidine operon attenuation protein / uracil phosphoribosyltransferase: pyrR (KI615_20315).
UMP => Uridine. UMP + H2O <=> Uridine + Orthophosphate (R00963, EC 3.1.3.5). Catalysed by 5'/3'-nucleotidase: surE (KI615_09170).
Uridine <=> Uracil. Uridine + Orthophosphate <=> Uracil + alpha-D-Ribose 1-phosphate (R01876, EC 2.4.2.2). Catalysed by purine/pyrimidine-nucleoside phosphorylase: KI615_15400.
dUMP => dUDP. ATP + dUMP <=> ADP + dUDP (R02098, EC 2.7.4.9). Catalysed by dTMP kinase: KI615_12125.
dUMP => Deoxyuridine. dUMP + H2O <=> Deoxyuridine + Orthophosphate (R02102, EC 3.1.3.5). Catalysed by 5'/3'-nucleotidase: surE.
dTMP => Thymidine. dTMP + H2O <=> Thymidine + Orthophosphate (R01569, EC 3.1.3.5). Catalysed by 5'/3'-nucleotidase: surE.
Thymidine <=> Thymine + 2-Deoxy-D-ribose 1-phosphate. Thymidine + Orthophosphate <=> Thymine + 2-Deoxy-D-ribose 1-phosphate (R01570, EC 2.4.2.2). Catalysed by purine/pyrimidine-nucleoside phosphorylase: KI615_15400.
dTTP => dTMP. dTTP + H2O <=> dTMP + Diphosphate (R11323, EC 3.6.1.-). Catalysed by nucleoside triphosphate pyrophosphatase: maf (KI615_00815).
UTP => UMP. UTP + H2O <=> UMP + Diphosphate (R00662, EC 3.6.1.-). Catalysed by nucleoside triphosphate pyrophosphatase: maf; UTP pyrophosphatase: KI615_20115.
CTP => CMP. CTP + H2O <=> CMP + Diphosphate (R00515, EC 3.6.1.-). Catalysed by nucleoside triphosphate pyrophosphatase: maf.
Cytosine => Uracil. Cytosine + H2O <=> Uracil + Ammonia (R00974, EC 3.5.4.1). Catalysed by cytosine/creatinine deaminase: KI615_07200.
Cytosine <=> Cytidine. Cytidine + Orthophosphate <=> Cytosine + alpha-D-Ribose 1-phosphate (R02296, EC 2.4.2.2). Catalysed by purine/pyrimidine-nucleoside phosphorylase: KI615_15400.
CMP => Cytidine. CMP + H2O <=> Cytidine + Orthophosphate (R00511, EC 3.1.3.5). Catalysed by 5'/3'-nucleotidase: surE.
dCMP => Deoxycytidine. dCMP + H2O <=> Deoxycytidine + Orthophosphate (R01664, EC 3.1.3.5). Catalysed by 5'/3'-nucleotidase: surE.
2'-Deoxy-5-hydroxymethylcytidine-5'-diphosphate => 2'-Deoxy-5-hydroxymethylcytidine-5'-triphosphate. 2'-Deoxy-5-hydroxymethylcytidine-5'-diphosphate + ATP <=> 2'-Deoxy-5-hydroxymethylcytidine-5'-triphosphate + ADP (R00139, EC 2.7.4.6). Catalysed by nucleoside-diphosphate kinase: ndk.
dCTP => dUTP. dCTP + H2O <=> dUTP + Ammonia (R02325, EC 3.5.4.13). Catalysed by dCTP deaminase: KI615_18305.
5-Methylcytosine => Thymine. 5-Methylcytosine + H2O <=> Thymine + Ammonia (R01411, EC 3.5.4.1). Catalysed by cytosine/creatinine deaminase: KI615_07200.
3'-UMP => Uridine. 3'-UMP + H2O <=> Uridine + Orthophosphate (R01877, EC 3.1.3.6). Catalysed by 5'/3'-nucleotidase: surE.
3'-CMP => Cytidine. 3'-CMP + H2O <=> Cytidine + Orthophosphate (R02370, EC 3.1.3.6). Catalysed by 5'/3'-nucleotidase: surE.

This pathway is Pyrimidine metabolism - Dechloromonas denitrificans.
KEGG pathway dden00240
Class: Metabolism > Nucleotide metabolism

## Modules complete in this genome
Pyrimidine ribonucleotide biosynthesis, UMP => UDP/UTP,CDP/CTP (M00052)
Deoxyribonucleotide biosynthesis, ADP/GDP/CDP/UDP => dATP/dGTP/dCTP/dUTP (M00053)
Pyrimidine deoxyribonucleotide biosynthesis, UDP => dTTP (M00938)
